Pathway: Biotin metabolism - Bifidobacterium asteroides
KEGG pathway bast00780
Organism: Bifidobacterium asteroides (Prokaryotes > Bacteria > Actinomycetota > Bifidobacterium)
Genes are placed on KEGG's reference pathway by orthology. The organism may not use every step.
Class: Metabolism > Metabolism of cofactors and vitamins

Reactions:
  Biotin => Biotinyl-5'-AMP. ATP + Biotin <=> Diphosphate + Biotinyl-5'-AMP (R01074, EC 6.3.4.15). Catalysed by BirA family transcriptional regulator, biotin operon repressor / biotin---[acetyl-CoA-carboxylase] ligase: BAST_1442.
  Biotinyl-5'-AMP => Holo-[carboxylase]. Biotinyl-5'-AMP + Apo-[carboxylase] <=> AMP + Holo-[carboxylase] (R05145, EC 6.3.4.15). Catalysed by BirA family transcriptional regulator, biotin operon repressor / biotin---[acetyl-CoA-carboxylase] ligase: BAST_1442.
